Organism: Streptococcus pneumoniae D39
Source: SPNE373153Cyc 17.0 (computationally predicted pathway/genome database)

Reaction steps:
1. pppGpp + H2O => H+ + GTP + diphosphate (EC 3.1.7.2)
   enzyme: guanosine 3'-diphosphate 5'-triphosphate 3'-diphosphatase, encoded by relA (SPD_1458); located in cytoplasm; evidence: computational, PMID 15189570
   follows step 2
2. GTP + ATP => pppGpp + AMP (EC 2.7.6.5)
   enzyme: GTP pyrophosphokinase, encoded by relA (SPD_1458); located in cytoplasm
   follows step 6
3. H2O + pppGpp => H+ + phosphate + ppGpp (EC 3.6.1.40)
   no enzyme is linked to this step in the database
4. ATP + GDP => AMP + ppGpp (EC 2.7.6.5)
   enzyme: GTP pyrophosphokinase, encoded by relA (SPD_1458); located in cytoplasm
   follows step 5
5. ppGpp + H2O => H+ + diphosphate + GDP (EC 3.1.7.2)
   enzyme: guanosine-3',5'-bis(diphosphate) 3'-diphosphatase, encoded by relA (SPD_1458); located in cytoplasm; evidence: computational, PMID 15189570
   follows step 3
6. GDP + ATP => GTP + ADP (EC 2.7.4.6)
   enzyme: nucleoside diphosphate kinase, encoded by ndk (SPD_1757); located in cytoplasm

Genes (2): relA, ndk

Pathway name: ppGpp biosynthesis

Identifier: PPGPPMET-PWY
Synonyms: guanosine 3'-diphosphate 5'-diphosphate biosynthesis
Pathway class: Metabolic Regulators Biosynthesis
Evidence: computational
